# C5-Branched dibasic acid metabolism - Sellimonas intestinalis
KEGG pathway sint00660
Organism: Sellimonas intestinalis (Prokaryotes > Bacteria > Clostridia > Sellimonas)
Genes are placed on KEGG's reference pathway by orthology. The organism may not use every step.
Class: Metabolism > Carbohydrate metabolism

[Isoleucine biosynthesis, pyruvate => 2-oxobutanoate (module M00535, partly present)]
1. Pyruvate => (R)-2-Methylmalate. Reaction R07399. No gene is listed for this step.
2. (R)-2-Methylmalate <=> 2-Methylmaleate. (R)-2-Methylmalate <=> 2-Methylmaleate + H2O (R03896, EC 4.2.1.35). Catalysed by 3-isopropylmalate/(R)-2-methylmalate dehydratase large subunit: leuC (K5I26_14205); 3-isopropylmalate/(R)-2-methylmalate dehydratase small subunit: leuD (K5I26_14200).
3. 2-Methylmaleate <=> D-erythro-3-Methylmalate. 2-Methylmaleate + H2O <=> D-erythro-3-Methylmalate (R03898, EC 4.2.1.35). Catalysed by 3-isopropylmalate/(R)-2-methylmalate dehydratase large subunit: leuC; 3-isopropylmalate/(R)-2-methylmalate dehydratase small subunit: leuD.
4. D-erythro-3-Methylmalate <=> 2-Oxobutanoate. 2-Oxobutanoate + CO2 + NADH + H+ <=> D-erythro-3-Methylmalate + NAD+ (R00994, EC 1.1.1.85). Catalysed by 3-isopropylmalate dehydrogenase: leuB (K5I26_10320).

[Further reactions]
Pyruvate => (S)-2-Acetolactate. (S)-2-Acetolactate + CO2 <=> 2 Pyruvate (R00226, EC 2.2.1.6). Catalysed by acetolactate synthase I/II/III large subunit: ilvB (K5I26_09390), ilvB (K5I26_10330); acetolactate synthase I/III small subunit: ilvN (K5I26_09395), ilvN (K5I26_13580).
